# Glycerophospholipid metabolism - Sander lucioperca (pikeperch)
KEGG pathway sluc00564
Organism: Sander lucioperca (pikeperch) (Eukaryotes > Animals > Fishes > other Teleostei)
Derived from the reference map by orthology, which does not show that the pathway is active here.
Class: Metabolism > Lipid metabolism

Phosphatidylcholine (PC) biosynthesis, choline => PC (module M00090, complete in this genome)
Step 1: Choline => Choline phosphate. ATP + Choline <=> ADP + Choline phosphate (R01021, EC 2.7.1.32). Catalysed by choline/ethanolamine kinase: chka (116040119), chkb (116045677).
Step 2: Choline phosphate => CDP-choline. CTP + Choline phosphate <=> Diphosphate + CDP-choline (R01890, EC 2.7.7.15). Catalysed by choline-phosphate cytidylyltransferase: pcyt1aa (116037239), 116037948, 116064716.
Step 3: CDP-choline => Phosphatidylcholine. CDP-choline + 1,2-Diacyl-sn-glycerol <=> CMP + Phosphatidylcholine (R01321, EC 2.7.8.2). Catalysed by diacylglycerol cholinephosphotransferase: chpt1 (116060192); choline/ethanolamine phosphotransferase: cept1b (116047822).

Phosphatidylcholine (PC) biosynthesis, PE => PC (module M00091, complete in this genome)
Step 1: Phosphatidylethanolamine => Phosphatidyl-N-methylethanolamine. S-Adenosyl-L-methionine + Phosphatidylethanolamine <=> S-Adenosyl-L-homocysteine + Phosphatidyl-N-methylethanolamine (R02056, EC 2.1.1.17). Catalysed by phosphatidylethanolamine/phosphatidyl-N-methylethanolamine N-methyltransferase: pemt (116046888).
Step 2: Phosphatidyl-N-methylethanolamine => Phosphatidyl-N-dimethylethanolamine. S-Adenosyl-L-methionine + Phosphatidyl-N-methylethanolamine <=> S-Adenosyl-L-homocysteine + Phosphatidyl-N-dimethylethanolamine (R03424, EC 2.1.1.71). Catalysed by phosphatidylethanolamine/phosphatidyl-N-methylethanolamine N-methyltransferase: pemt.
Step 3: Phosphatidyl-N-dimethylethanolamine => Phosphatidylcholine. S-Adenosyl-L-methionine + Phosphatidyl-N-dimethylethanolamine <=> S-Adenosyl-L-homocysteine + Phosphatidylcholine (R01320, EC 2.1.1.71). Catalysed by phosphatidylethanolamine/phosphatidyl-N-methylethanolamine N-methyltransferase: pemt.

Phosphatidylethanolamine (PE) biosynthesis, ethanolamine => PE (module M00092, complete in this genome)
Step 1: Ethanolamine => Ethanolamine phosphate. ATP + Ethanolamine <=> ADP + Ethanolamine phosphate (R01468, EC 2.7.1.82). Catalysed by ethanolamine kinase: zgc:113516 (116046823), etnk1 (116054742), etnk2 (116055517); choline/ethanolamine kinase: chka, chkb.
Step 2: Ethanolamine phosphate => CDP-ethanolamine. CTP + Ethanolamine phosphate <=> Diphosphate + CDP-ethanolamine (R02038, EC 2.7.7.14). Catalysed by ethanolamine-phosphate cytidylyltransferase: pcyt2 (116042647), 116059367.
Step 3: CDP-ethanolamine => Phosphatidylethanolamine. CDP-ethanolamine + 1,2-Diacyl-sn-glycerol <=> CMP + Phosphatidylethanolamine (R02057, EC 2.7.8.1). Catalysed by ethanolaminephosphotransferase: selenoi (116041980); choline/ethanolamine phosphotransferase: cept1b.

Phosphatidylethanolamine (PE) biosynthesis, PA => PS => PE (module M00093, partly present)
Step 1: Phosphatidate => CDP-diacylglycerol. CTP + Phosphatidate <=> Diphosphate + CDP-diacylglycerol (R01799, EC 2.7.7.41). Catalysed by phosphatidate cytidylyltransferase: cds2 (116050498), cds1 (116053963).
Step 2: CDP-diacylglycerol => Phosphatidylserine. Reaction R01800. No gene is listed for this step.
Step 3: Phosphatidylserine => Phosphatidylethanolamine. Phosphatidylserine <=> Phosphatidylethanolamine + CO2 (R02055, EC 4.1.1.65). Catalysed by phosphatidylserine decarboxylase: pisd (116065916).

Further reactions
- Choline => Acetylcholine. Acetyl-CoA + Choline <=> CoA + Acetylcholine (R01023, EC 2.3.1.6). Catalysed by choline O-acetyltransferase: chata (116054475), 116061426.
- Acetylcholine => Choline. Acetylcholine + H2O <=> Choline + Acetate (R01026, EC 3.1.1.7). Catalysed by acetylcholinesterase: ache (116044082), 116054693.
- Choline phosphate => Choline. Choline phosphate + H2O <=> Choline + Orthophosphate (R06871, EC 3.1.3.75). Catalysed by phosphoethanolamine/phosphocholine phosphatase: 116061189, phospho1 (116063891).
- Phosphatidylcholine => Phosphatidate. Phosphatidylcholine + H2O <=> Phosphatidate + Choline (R01310, EC 3.1.4.4). Catalysed by phospholipase D1/2: pld1b (116039990), pld1a (116057457), pld2 (116064856); phospholipase D3/4: 116035789, pld7 (116036494), pld3 (116039679).
- Phosphatidate => 1,2-Diacyl-sn-glycerol. Phosphatidate + H2O <=> 1,2-Diacyl-sn-glycerol + Orthophosphate (R02239, EC 3.1.3.4). Catalysed by phospholipid phosphatase: 116042817, 116045568, 116054199, plpp2b (116055344), plpp2a (116057358), plpp3 (116058894), ppap2d (116059461), plpp1a (116062910); phosphatidate phosphatase LPIN: 116034028, 116045303, lpin2 (116045951), lpin1a (116060513), si:ch73-21k16.1 (116066043); diacylglycerol diphosphate phosphatase / phosphatidate phosphatase: plpp4 (116039407), plpp5 (116053946).
- 1,2-Diacyl-sn-glycerol => Phosphatidate. ATP + 1,2-Diacyl-sn-glycerol <=> ADP + Phosphatidate (R02240, EC 2.7.1.107). Catalysed by diacylglycerol kinase (ATP): dgkb (116036083), dgke (116039608), dgkaa (116043554), dgkh (116047131), dgkza (116051781), dgkg (116053036), si:dkey-172j4.3 (116053166), 116058051, 116058411, dgki (116060045), 116062567, dgkab (116066569).
- Phosphatidylcholine => 1-Acyl-sn-glycero-3-phosphocholine. Phosphatidylcholine + H2O <=> 1-Acyl-sn-glycero-3-phosphocholine + Fatty acid (R01315, EC 3.1.1.4). Catalysed by secretory phospholipase A2: pla2g12a (116034198), 116039548, 116045119, 116045120, proca1 (116048457), 116050605, pla2g1b (116050606), pla2g3 (116051028), pla2g12b (116051850), 116054373, pla2g10 (116059752); phospholipase B1, membrane-associated: plb1 (116057332), 116066379, 116066380; cytosolic phospholipase A2: 116050364, pla2g4ab (116060358), 116063386, 116063397; calcium-independent phospholipase A2: pla2g6 (116042770); HRAS-like suppressor 3: 116036782, 116036783, 116036808, 116036830, 116052377, plaat1l (118494466).
- 1-Acyl-sn-glycero-3-phosphocholine => Phosphatidylcholine. Acyl-CoA + 1-Acyl-sn-glycero-3-phosphocholine <=> CoA + Phosphatidylcholine (R01318, EC 2.3.1.23). Catalysed by lysophosphatidylcholine acyltransferase / lyso-PAF acetyltransferase: lpcat2 (116037547), lpcat1 (116041259), 116049210; lysophospholipid acyltransferase: lpcat4 (116053259); lysophospholipid acyltransferase 5: lpcat3 (116049723).
- Phosphatidylcholine => 2-Acyl-sn-glycero-3-phosphocholine. Phosphatidylcholine + H2O <=> 2-Acyl-sn-glycero-3-phosphocholine + Fatty acid (R01316, EC 3.1.1.32). Catalysed by HRAS-like suppressor 3: 116036782, 116036783, 116036808, 116036830, 116052377, plaat1l.
- Phosphatidylcholine => 1-Acyl-sn-glycero-3-phosphocholine. Phosphatidylcholine + Sterol <=> 1-Acyl-sn-glycero-3-phosphocholine + Steryl ester (R02114, EC 2.3.1.43). Catalysed by lecithin-cholesterol acyltransferase: lcat (116057758).
- 1-Acyl-sn-glycero-3-phosphocholine => sn-Glycero-3-phosphocholine. 1-Acyl-sn-glycero-3-phosphocholine + H2O <=> sn-Glycero-3-phosphocholine + Fatty acid (R02746, EC 3.1.1.5). Catalysed by lysophospholipase I: lypla1 (116045346); lysophospholipase III: pla2g15 (116057792); phospholipase B1, membrane-associated: plb1, 116066379, 116066380; lysophospholipid hydrolase: pnpla7a (116035005), pnpla6 (116042879), pnpla7b (116050443).
- sn-Glycero-3-phosphocholine => sn-Glycerol 3-phosphate + Choline. sn-Glycero-3-phosphocholine + H2O <=> Choline + sn-Glycerol 3-phosphate (R01030, EC 3.1.4.2). Catalysed by glycerophosphocholine phosphodiesterase GPCPD1: gpcpd1 (116041931).
- sn-Glycerol 3-phosphate <=> Glycerone phosphate. sn-Glycerol 3-phosphate + NAD+ <=> Glycerone phosphate + NADH + H+ (R00842, EC 1.1.1.8). Catalysed by glycerol-3-phosphate dehydrogenase (NAD+): gpd1c (116044504), 116051575, 116062240, gpd1l (116066650).
- Glycerone phosphate => Acylglycerone phosphate. Acyl-CoA + Glycerone phosphate <=> CoA + Acylglycerone phosphate (R01013, EC 2.3.1.42). Catalysed by glyceronephosphate O-acyltransferase: gnpat2 (116066044), gnpat (116066084).
- 1-Acyl-sn-glycerol 3-phosphate => Phosphatidate. Phosphatidate + CoA <=> 1-Acyl-sn-glycerol 3-phosphate + Acyl-CoA (R02241, EC 2.3.1.51). Catalysed by lysophosphatidate acyltransferase: agpat2 (116062941); lysocardiolipin and lysophospholipid acyltransferase: lclat1 (116057333); lysophospholipid acyltransferase 1/2: mboat2a (116035697), mboat1 (116049221), mboat2b (116061406); lysophosphatidic acid acyltransferase / lysophosphatidylinositol acyltransferase: agpat3 (116037712), agpat4 (116052348); lysophosphatidiate acyltransferase: agpat5 (116052909).
- sn-Glycerol 3-phosphate <=> Glycerone phosphate. sn-Glycerol 3-phosphate + FAD <=> Glycerone phosphate + FADH2 (R00848, EC 1.1.5.3). Catalysed by glycerol-3-phosphate dehydrogenase: gpd2 (116044548).
- sn-Glycerol 3-phosphate => 1-Acyl-sn-glycerol 3-phosphate. sn-Glycerol 3-phosphate + Acyl-CoA <=> 1-Acyl-sn-glycerol 3-phosphate + CoA (R00851, EC 2.3.1.15). Catalysed by glycerol-3-phosphate O-acyltransferase 1/2: gpat2 (116054010), gpam (116061038); glycerol-3-phosphate O-acyltransferase 3/4: gpat4 (116035041), gpat3 (116041914), 116053893, agpat9l (116054260).
- CDP-glycerol => sn-Glycerol 3-phosphate. CDP-glycerol + H2O <=> CMP + sn-Glycerol 3-phosphate (R00855, EC 3.6.1.16). Catalysed by manganese-dependent ADP-ribose/CDP-alcohol diphosphatase: adprm (116067530).
- Phosphatidylcholine => Phosphatidylserine. Phosphatidylcholine + L-Serine <=> Phosphatidylserine + Choline (R07377). Catalysed by phosphatidylserine synthase 1: ptdss1b (116047460), ptdss1a (116049419).
- Phosphatidylserine => 2-Acyl-sn-glycero-3-phosphoserine. Phosphatidylserine + H2O <=> 2-Acyl-sn-glycero-3-phosphoserine + Fatty acid (R04034, EC 3.1.1.111, 3.1.1.32). Catalysed by phosphatidylserine sn-1 acylhydrolase: pla1a (116059434); HRAS-like suppressor 3: 116036782, 116036783, 116036808, 116036830, 116052377, plaat1l.
- 2-Acyl-sn-glycero-3-phosphocholine => sn-Glycero-3-phosphocholine. 2-Acyl-sn-glycero-3-phosphocholine + H2O <=> sn-Glycero-3-phosphocholine + Fatty acid (R02747, EC 3.1.1.5). Catalysed by lysophospholipase II: lypla2 (116047107); phospholipase B1, membrane-associated: plb1, 116066379, 116066380; lysophospholipid hydrolase: pnpla7a, pnpla6, pnpla7b.
- Phosphatidylethanolamine => Phosphatidate. Phosphatidylethanolamine + H2O <=> Ethanolamine + Phosphatidate (R02051, EC 3.1.4.4). Catalysed by phospholipase D1/2: pld1b, pld1a, pld2; phospholipase D3/4: 116035789, pld7, pld3.
- Phosphatidylethanolamine => Ethanolamine phosphate + 1,2-Diacyl-sn-glycerol. Phosphatidylethanolamine + H2O <=> 1,2-Diacyl-sn-glycerol + Ethanolamine phosphate (R02052, EC 3.1.4.62). Catalysed by sphingomyelin synthase / ceramide phosphoethanolamine synthase / phosphatidylethanolamine phospholipase C: sgms2a (116034381), sgms1a (116055160), 116064548; ceramide phosphoethanolamine synthase / phosphatidylethanolamine phospholipase C: 116053012, 116061126.
- Ethanolamine phosphate => Acetaldehyde. Ethanolamine phosphate + H2O <=> Acetaldehyde + Ammonia + Orthophosphate (R00748, EC 4.2.3.2). Catalysed by ethanolamine-phosphate phospho-lyase: etnppl (116039905).
- Ethanolamine phosphate => N-Methylethanolamine phosphate. S-Adenosyl-L-methionine + Ethanolamine phosphate <=> S-Adenosyl-L-homocysteine + N-Methylethanolamine phosphate (R02037, EC 2.1.1.103). Catalysed by phosphoethanolamine N-methyltransferase: 116052526, 116052622.
- N-Methylethanolamine phosphate => Phosphodimethylethanolamine. S-Adenosyl-L-methionine + N-Methylethanolamine phosphate <=> S-Adenosyl-L-homocysteine + Phosphodimethylethanolamine (R06868, EC 2.1.1.103). Catalysed by phosphoethanolamine N-methyltransferase: 116052526, 116052622.
- Phosphodimethylethanolamine => Choline phosphate. S-Adenosyl-L-methionine + Phosphodimethylethanolamine <=> S-Adenosyl-L-homocysteine + Choline phosphate (R06869, EC 2.1.1.103). Catalysed by phosphoethanolamine N-methyltransferase: 116052526, 116052622.
- Ethanolamine phosphate => Ethanolamine. Ethanolamine phosphate + H2O <=> Ethanolamine + Orthophosphate (R06870, EC 3.1.3.75). Catalysed by phosphoethanolamine/phosphocholine phosphatase: 116061189, phospho1.
- Phosphatidylethanolamine => 1-Acyl-sn-glycero-3-phosphoethanolamine. Phosphatidylethanolamine + H2O <=> 1-Acyl-sn-glycero-3-phosphoethanolamine + Fatty acid (R02053, EC 3.1.1.4). Catalysed by secretory phospholipase A2: pla2g12a, 116039548, 116045119, 116045120, proca1, 116050605, pla2g1b, pla2g3, pla2g12b, 116054373, pla2g10; phospholipase B1, membrane-associated: plb1, 116066379, 116066380; cytosolic phospholipase A2: 116050364, pla2g4ab, 116063386, 116063397; calcium-independent phospholipase A2: pla2g6; HRAS-like suppressor 3: 116036782, 116036783, 116036808, 116036830, 116052377, plaat1l.
- 1-Acyl-sn-glycero-3-phosphoethanolamine => sn-Glycero-3-phosphoethanolamine. 1-Acyl-sn-glycero-3-phosphoethanolamine + H2O <=> Fatty acid + sn-Glycero-3-phosphoethanolamine (R03416, EC 3.1.1.5). Catalysed by lysophospholipase I: lypla1; phospholipase B1, membrane-associated: plb1, 116066379, 116066380; lysophospholipid hydrolase: pnpla7a, pnpla6, pnpla7b.
- sn-Glycero-3-phosphoethanolamine => Ethanolamine + sn-Glycerol 3-phosphate. sn-Glycero-3-phosphoethanolamine + H2O <=> Ethanolamine + sn-Glycerol 3-phosphate (R01470, EC 3.1.4.2). Catalysed by glycerophosphocholine phosphodiesterase GPCPD1: gpcpd1.
- 1-Acyl-sn-glycero-3-phosphoethanolamine => Phosphatidylethanolamine. Phosphatidylethanolamine + CoA <=> 1-Acyl-sn-glycero-3-phosphoethanolamine + Acyl-CoA (R04480, EC 2.3.1.23). Catalysed by lysophospholipid acyltransferase: lpcat4; lysophospholipid acyltransferase 5: lpcat3; lysophospholipid acyltransferase 1/2: mboat2a, mboat1, mboat2b.
- Phosphatidylethanolamine => 2-Acyl-sn-glycero-3-phosphoethanolamine. Phosphatidylethanolamine + H2O <=> 2-Acyl-sn-glycero-3-phosphoethanolamine + Fatty acid (R02054, EC 3.1.1.32). Catalysed by HRAS-like suppressor 3: 116036782, 116036783, 116036808, 116036830, 116052377, plaat1l.
- 2-Acyl-sn-glycero-3-phosphoethanolamine => sn-Glycero-3-phosphoethanolamine. 2-Acyl-sn-glycero-3-phosphoethanolamine + H2O <=> Fatty acid + sn-Glycero-3-phosphoethanolamine (R03417, EC 3.1.1.5). Catalysed by lysophospholipase II: lypla2; phospholipase B1, membrane-associated: plb1, 116066379, 116066380; lysophospholipid hydrolase: pnpla7a, pnpla6, pnpla7b.
- Phosphatidylethanolamine => Phosphatidylserine. Phosphatidylethanolamine + L-Serine <=> Phosphatidylserine + Ethanolamine (R07376, EC 2.7.8.29). Catalysed by phosphatidylserine synthase 2: ptdss2 (116038269).
- CDP-diacylglycerol => Phosphatidylglycerophosphate. CDP-diacylglycerol + sn-Glycerol 3-phosphate <=> CMP + Phosphatidylglycerophosphate (R01801, EC 2.7.8.5). Catalysed by CDP-diacylglycerol---glycerol-3-phosphate 3-phosphatidyltransferase: 116061091.
- CDP-diacylglycerol + Phosphatidylglycerol => Cardiolipin. Phosphatidylglycerol + CDP-diacylglycerol <=> Cardiolipin + CMP (R02030, EC 2.7.8.41). Catalysed by cardiolipin synthase (CMP-forming): crls1 (116061701).
- Monolysocardiolipin => Cardiolipin. Acyl-CoA + Monolysocardiolipin <=> CoA + Cardiolipin (R09037, EC 2.3.1.-). Catalysed by monolysocardiolipin acyltransferase: tafazzin (116060435); lysocardiolipin and lysophospholipid acyltransferase: lclat1.
- CDP-diacylglycerol => 1-Phosphatidyl-D-myo-inositol. CDP-diacylglycerol + myo-Inositol <=> CMP + 1-Phosphatidyl-D-myo-inositol (R01802, EC 2.7.8.11). Catalysed by CDP-diacylglycerol--inositol 3-phosphatidyltransferase: cdipt (116060863).
- 1-Acylglycerophosphoinositol => 1-Phosphatidyl-D-myo-inositol. Acyl-CoA + 1-Acylglycerophosphoinositol <=> CoA + 1-Phosphatidyl-D-myo-inositol (R09034, EC 2.3.1.-). Catalysed by lysocardiolipin and lysophospholipid acyltransferase: lclat1; lysophospholipid acyltransferase 7: mboat7 (116049626); lysophosphatidic acid acyltransferase / lysophosphatidylinositol acyltransferase: agpat3, agpat4.
- 1-Acyl-sn-glycero-3-phosphoserine => Phosphatidylserine. Acyl-CoA + 1-Acyl-sn-glycero-3-phosphoserine <=> CoA + Phosphatidylserine (R09035, EC 2.3.1.-). Catalysed by lysophospholipid acyltransferase: lpcat4; lysophospholipid acyltransferase 5: lpcat3; lysophospholipid acyltransferase 1/2: mboat2a, mboat1, mboat2b.
- 1-Acyl-sn-glycero-3-phosphoglycerol => Phosphatidylglycerol. Acyl-CoA + 1-Acyl-sn-glycero-3-phosphoglycerol <=> CoA + Phosphatidylglycerol (R09036, EC 2.3.1.-). Catalysed by lysophosphatidylcholine acyltransferase / lyso-PAF acetyltransferase: lpcat2, lpcat1, 116049210; lysophospholipid acyltransferase: lpcat4; lysocardiolipin and lysophospholipid acyltransferase: lclat1; lysophosphatidylglycerol acyltransferase 1: lpgat1 (116066454).

Compounds on the reference map, across all species
Acyl-CoA; L-Serine; Acetaldehyde; sn-Glycerol 3-phosphate; Glycerone phosphate; Choline; Phosphatidylcholine; Ethanolamine; CDP-diacylglycerol; CDP-choline; Phosphatidylglycerol; Ethanolamine phosphate; Phosphatidylethanolamine; Phosphatidate; CDP-glycerol; CDP-ethanolamine; Choline phosphate; sn-Glycerol 1-phosphate; 1,2-Diacyl-sn-glycerol; sn-Glycero-3-phosphocholine; 1-Acyl-sn-glycerol 3-phosphate; 1-Phosphatidyl-D-myo-inositol; N-Methylethanolamine phosphate; sn-Glycero-3-phosphoethanolamine; Phosphatidyl-N-methylethanolamine; Acetylcholine; Phosphatidylserine; Acylglycerone phosphate; 1-Acylglycerophosphoinositol; L-Serine-phosphoethanolamine; Phosphatidylglycerophosphate; 2-Acyl-sn-glycerol 3-phosphate; 1-Acyl-sn-glycero-3-phosphocholine; 2-Acyl-sn-glycero-3-phosphocholine; Phosphatidyl-N-dimethylethanolamine; 1-Acyl-sn-glycero-3-phosphoethanolamine; 3-(O-Geranylgeranyl)-sn-glycerol 1-phosphate; 2,3-Bis-(O-geranylgeranyl)-sn-glycerol 1-phosphate; 2-Acyl-sn-glycero-3-phosphoethanolamine; 2-Acyl-sn-glycero-3-phosphoserine; Aminoacyl-phosphatidylglycerol; Cardiolipin; Triethanolamine; Diethanolamine; Phosphodimethylethanolamine; CDP-2,3-bis-(O-geranylgeranyl)-sn-glycerol; 1-Acyl-sn-glycero-3-phosphoserine; 1-Acyl-sn-glycero-3-phosphoglycerol; Monolysocardiolipin; Diacylglycerylhomoserine; Diacylglyceryl-N,N,N-trimethylhomoserine; 2,3-Bis-(O-geranylgeranyl)-sn-glycero-1-phospho-L-serine; 2,3-Bis-(O-phytanyl)-sn-glycerol 1-phosphate; Heptaprenylglyceryl phosphate; Heptaprenylglycerol; Diacetylheptaprenylglycerol

Modules complete in this genome
- Phosphatidylcholine (PC) biosynthesis, choline => PC (M00090)
- Phosphatidylcholine (PC) biosynthesis, PE => PC (M00091)
- Phosphatidylethanolamine (PE) biosynthesis, ethanolamine => PE (M00092)

Related pathways
- Glycolysis / Gluconeogenesis; Glycine, serine and threonine metabolism; Glycerolipid metabolism; Inositol phosphate metabolism; Glycosylphosphatidylinositol (GPI)-anchor biosynthesis; Ether lipid metabolism; Pyruvate metabolism
